MapMan bin: Nucleotide metabolism > pyrimidines > de novo biosynthesis > carbamoyl phosphate synthetase heterodimer
Species: Arabidopsis thaliana
Database: MapMan bin assignment (MapMan store resource 532)
Identifier: 6.2.1.1
Parent bin: Nucleotide metabolism > pyrimidines > de novo biosynthesis
Child terms with annotated genes: Nucleotide metabolism > pyrimidines > de novo biosynthesis > carbamoyl phosphate synthetase heterodimer > large subunit CarB (1); Nucleotide metabolism > pyrimidines > de novo biosynthesis > carbamoyl phosphate synthetase heterodimer > small subunit CarA (1)

Nucleotide metabolism > pyrimidines > de novo biosynthesis > carbamoyl phosphate synthetase heterodimer > large subunit CarB (1):
- CARB (carbamoyl phosphate synthetase B)

Nucleotide metabolism > pyrimidines > de novo biosynthesis > carbamoyl phosphate synthetase heterodimer > small subunit CarA (1):
CARA
